Organism: Meridianimarinicoccus roseus. Proteins placed by automatic annotation (unreviewed entries).

Sub-pathway: N(2)-acetyl-L-ornithine from L-glutamate
Step 1 of 4: amino-acid N-acetyltransferase (EC 2.3.1.1); glutamate N-acetyltransferase (EC 2.3.1.35). Genes: argJ (DKT77_13005, A0A2V2LGB2)
  L-glutamate + acetyl-CoA = N-acetyl-L-glutamate + CoA + H(+) [RHEA:24292]
  N(2)-acetyl-L-ornithine + L-glutamate = N-acetyl-L-glutamate + L-ornithine [RHEA:15349]
Step 2 of 4: acetylglutamate kinase (EC 2.7.2.8). Genes: argB (DKT77_14050, A0A2V2LJJ3)
  N-acetyl-L-glutamate + ATP = N-acetyl-L-glutamyl 5-phosphate + ADP [RHEA:14629]
Step 3 of 4: N-acetyl-gamma-glutamyl-phosphate reductase (EC 1.2.1.38). Genes: argC (DKT77_07960, A0A2V2LN40)
  N-acetyl-L-glutamate 5-semialdehyde + phosphate + NADP(+) = N-acetyl-L-glutamyl 5-phosphate + NADPH + H(+) [RHEA:21588]
Step 4 of 4: acetylornithine transaminase (EC 2.6.1.11). Genes: argD (DKT77_15435, A0A2V2LDC5)
  N(2)-acetyl-L-ornithine + 2-oxoglutarate = N-acetyl-L-glutamate 5-semialdehyde + L-glutamate [RHEA:18049]

Sub-pathway: carbamoyl phosphate from bicarbonate
Step 1 of 1: carbamoyl-phosphate synthase (glutamine-hydrolyzing) (EC 6.3.5.5). Genes: carA (DKT77_06700, A0A2V2LKA3)
  hydrogencarbonate + L-glutamine + 2 ATP + H2O = carbamoyl phosphate + L-glutamate + 2 ADP + phosphate + 2 H(+) [RHEA:18633]
  L-glutamine + H2O = L-glutamate + NH4(+) [RHEA:15889]
Step 1 of 1: carbamoyl-phosphate synthase (glutamine-hydrolyzing) (EC 6.3.5.5); carbamoyl-phosphate synthase (ammonia) (EC 6.3.4.16). Genes: carB (DKT77_09460, A0A2V2LHZ8)
  hydrogencarbonate + L-glutamine + 2 ATP + H2O = carbamoyl phosphate + L-glutamate + 2 ADP + phosphate + 2 H(+) [RHEA:18633]
  hydrogencarbonate + NH4(+) + 2 ATP = carbamoyl phosphate + 2 ADP + phosphate + 2 H(+) [RHEA:18029]

Sub-pathway: L-arginine from L-ornithine and carbamoyl phosphate
Step 2 of 3: argininosuccinate synthase (EC 6.3.4.5). Genes: argG (DKT77_12835, A0A2V2LE78)
  L-citrulline + L-aspartate + ATP = 2-(N(omega)-L-arginino)succinate + AMP + diphosphate + H(+) [RHEA:10932]
Step 3 of 3: argininosuccinate lyase (EC 4.3.2.1). Genes: argH (DKT77_15500, A0A2V2L8K5)
  2-(N(omega)-L-arginino)succinate = fumarate + L-arginine [RHEA:24020]

Pathway: L-arginine biosynthesis (amino-acid biosynthesis) in Meridianimarinicoccus roseus.
